A KEGG organism pathway
Organism: Paracoccus aminovorans (Prokaryotes > Bacteria > Alphaproteobacteria > Paracoccus)
Derived from the reference map by orthology, which does not show that the pathway is active here.

## Genes
  pAMV3p0280: DNA repair protein [K10979]
  pAMV3p0514: DNA repair protein [K10979]
  ykoU2 (pAMV3p0281): DNA ligase [K01971; EC 6.5.1.1]

The pathway described above: Non-homologous end-joining - Paracoccus aminovorans
KEGG pathway pamn03450
Class: Genetic Information Processing > Replication and repair
